# Protein homeostasis > proteolysis > metallopeptidase activities > aminopeptidase activities > M24-class methionyl aminopeptidase (MAP2)

Organism: Oryza sativa Kitaake
Source: MapMan bin assignment (PLAZA 5.0)

Genes assigned to this bin (2):
- OsKitaake08g234600
- OsKitaake12g219700

Identifier: 19.4.5.6.2
Parent bin: Protein homeostasis > proteolysis > metallopeptidase activities > aminopeptidase activities
